nicotine degradation I (pyridine pathway) in Chrysoparadoxa australica
Subsystem of phaeogem Chrysoparadoxa australica, a genome-scale metabolic model of Chrysoparadoxa australica. It holds 4 reactions and 28 genes.

reaction | equation | compartment | EC | gene rule | PMID
4-methylaminobutanoate:oxygen oxidoreductase (demethylating) | 4-methylaminobutanoate + dioxygen + H2O -> 4-aminobutanoate + formaldehyde + hydrogen peroxide | cytosol | - | (C_australica_Contig_3370_1_1) or (C_australica_Contig_2704_1_1) or (C_australica_Contig_3914_2_1 and C_australica_Contig_11363_1_1 and C_australica_Contig_7144_1_1 and C_australica_Contig_10403_1_1 and C_australica_Contig_3914_1_1 and C_australica_Contig_3370_1_1 and C_australica_Contig_2704_1_1 and C_australica_Contig_6041_2_1 and C_australica_Contig_5932_1_1 and C_australica_Contig_3519_1_1) | -
4-Aminobutanoate:2-oxoglutarate aminotransferase | 4-aminobutanoate + 2-oxoglutarate <-> L-glutamate + succinate semialdehyde | cytosol | - | C_australica_Contig_8394_1_1 | -
Succinate-semialdehyde:NADP+ oxidoreductase | succinate semialdehyde + NADP+ + H2O -> succinate + NADPH + 2 H+ | cytosol | - | (C_australica_Contig_5707_1_1 and C_australica_Contig_10056_1_1 and C_australica_Contig_10345_1_1 and C_australica_Contig_4678_1_1 and C_australica_Contig_15195_1_1 and C_australica_Contig_16365_1_1 and C_australica_Contig_5085_1_1 and C_australica_Contig_8504_1_1) or (C_australica_Contig_1440_2_2) or (C_australica_Contig_5085_1_1) or (C_australica_Contig_6058_1_1) or (C_australica_Contig_6853_1_1) | -
2-Oxoglutaramate amidohydrolase | 2-oxoglutaramate + H2O -> 2-oxoglutarate + ammonium | cytosol | - | (C_australica_Contig_1822_1_14) or (C_australica_Contig_504_3_1) or (C_australica_Contig_411_9_1) or (C_australica_Contig_512_7_1) or (C_australica_Contig_521_10_2) or (C_australica_Contig_13559_1_1) | -

Genes: C_australica_Contig_8394_1_1, C_australica_Contig_3370_1_1, C_australica_Contig_2704_1_1, C_australica_Contig_3914_2_1, C_australica_Contig_11363_1_1, C_australica_Contig_7144_1_1, C_australica_Contig_10403_1_1, C_australica_Contig_3914_1_1, C_australica_Contig_6041_2_1, C_australica_Contig_5932_1_1, C_australica_Contig_3519_1_1, C_australica_Contig_1822_1_14, C_australica_Contig_504_3_1, C_australica_Contig_411_9_1, C_australica_Contig_512_7_1, C_australica_Contig_521_10_2, C_australica_Contig_13559_1_1, C_australica_Contig_5707_1_1, C_australica_Contig_10056_1_1, C_australica_Contig_10345_1_1, C_australica_Contig_4678_1_1, C_australica_Contig_15195_1_1, C_australica_Contig_16365_1_1, C_australica_Contig_5085_1_1, C_australica_Contig_8504_1_1, C_australica_Contig_1440_2_2, C_australica_Contig_6058_1_1, C_australica_Contig_6853_1_1